Organism: Zoysia pacifica
Source: PlantRegMap

Genes with the motif in their promoter (402):
Zpz_sc00001.1.g02160.1.sm.mkhc, Zpz_sc00003.1.g02010.1.sm.mkhc, Zpz_sc00006.1.g00070.1.sm.mk, Zpz_sc00008.1.g00260.1.am.mk, Zpz_sc00008.1.g00810.1.am.mkhc, Zpz_sc00009.1.g00010.1.am.mk, Zpz_sc00009.1.g00310.1.am.mk, Zpz_sc00011.1.g00550.1.am.mk, Zpz_sc00012.1.g00400.1.am.mk, Zpz_sc00017.1.g01490.1.am.mk, Zpz_sc00018.1.g00120.1.am.mk, Zpz_sc00030.1.g00340.1.am.mk, Zpz_sc00030.1.g00350.1.am.mk, Zpz_sc00032.1.g00060.1.am.mk, Zpz_sc00036.1.g00950.1.am.mk, Zpz_sc00038.1.g00010.1.am.mk, Zpz_sc00046.1.g01070.1.am.mk, Zpz_sc00047.1.g00100.1.am.mk, Zpz_sc00050.1.g00720.1.am.mk, Zpz_sc00071.1.g00070.1.sm.mk, Zpz_sc00074.1.g00630.1.sm.mkhc, Zpz_sc00080.1.g00080.1.am.mk, Zpz_sc00083.1.g00280.1.am.mk, Zpz_sc00084.1.g00250.1.am.mk, Zpz_sc00086.1.g00110.1.sm.mkhc,
Zpz_sc00088.1.g00540.1.es.mkhc, Zpz_sc00088.1.g00680.1.sm.mk, Zpz_sc00091.1.g00090.1.sm.mk, Zpz_sc00092.1.g00370.1.am.mk, Zpz_sc00093.1.g00240.1.am.mk, Zpz_sc00096.1.g00160.1.am.mk, Zpz_sc00097.1.g00050.1.sm.mkhc, Zpz_sc00100.1.g00040.1.sm.mk, Zpz_sc00100.1.g00080.1.am.mk, Zpz_sc00103.1.g00650.1.am.mkhc, Zpz_sc00108.1.g00310.1.am.mk, Zpz_sc00115.1.g00110.1.am.mk, Zpz_sc00117.1.g00480.1.am.mk, Zpz_sc00119.1.g00320.1.am.mk, Zpz_sc00120.1.g00850.1.sm.mkhc, Zpz_sc00124.1.g00050.1.sm.mkhc, Zpz_sc00127.1.g00340.1.am.mk, Zpz_sc00130.1.g00110.1.sm.mkhc, Zpz_sc00136.1.g00070.1.am.mk, Zpz_sc00140.1.g00450.1.am.mkhc, Zpz_sc00141.1.g00190.1.am.mk, Zpz_sc00145.1.g00380.1.am.mkhc, Zpz_sc00149.1.g00030.1.sm.mk, Zpz_sc00149.1.g00090.1.sm.mkhc, Zpz_sc00157.1.g00680.1.sm.mk,
Zpz_sc00160.1.g00210.1.sm.mkhc, Zpz_sc00162.1.g00010.1.am.mkhc, Zpz_sc00171.1.g00040.1.am.mkhc, Zpz_sc00172.1.g00170.1.sm.mkhc, Zpz_sc00176.1.g00080.1.am.mk, Zpz_sc00177.1.g00100.1.am.mk, Zpz_sc00181.1.g00360.1.am.mk, Zpz_sc00192.1.g00080.1.am.mk, Zpz_sc00192.1.g00450.1.sm.mkhc, Zpz_sc00194.1.g00500.1.sm.mkhc, Zpz_sc00196.1.g00190.1.am.mk, Zpz_sc00217.1.g00020.1.sm.mkhc, Zpz_sc00227.1.g00260.1.am.mk, Zpz_sc00234.1.g00110.1.sm.mkhc, Zpz_sc00236.1.g00530.1.am.mk, Zpz_sc00237.1.g00360.1.am.mk, Zpz_sc00237.1.g00710.1.sm.mkhc, Zpz_sc00238.1.g00460.1.am.mk, Zpz_sc00239.1.g00190.1.sm.mkhc, Zpz_sc00245.1.g00310.1.am.mkhc, Zpz_sc00246.1.g00240.1.am.mk, Zpz_sc00246.1.g00250.1.am.mk, Zpz_sc00249.1.g00070.1.am.mk, Zpz_sc00254.1.g00200.1.am.mk, Zpz_sc00267.1.g00300.1.am.mk,
Zpz_sc00272.1.g00150.1.sm.mkhc, Zpz_sc00274.1.g00470.1.am.mk, Zpz_sc00275.1.g00310.1.am.mk, Zpz_sc00277.1.g00300.1.am.mk, Zpz_sc00282.1.g00480.1.am.mk, Zpz_sc00289.1.g00080.1.sm.mkhc, Zpz_sc00299.1.g00010.1.sm.mk, Zpz_sc00302.1.g00040.1.am.mk, Zpz_sc00307.1.g00150.1.am.mk, Zpz_sc00307.1.g00220.1.am.mk, Zpz_sc00310.1.g00240.1.am.mk, Zpz_sc00324.1.g00080.1.sm.mkhc, Zpz_sc00327.1.g00010.1.am.mk, Zpz_sc00327.1.g00090.1.sm.mkhc, Zpz_sc00337.1.g00220.1.sm.mkhc, Zpz_sc00342.1.g00130.1.am.mk, Zpz_sc00344.1.g00430.1.am.mk, Zpz_sc00350.1.g00120.1.sm.mk, Zpz_sc00352.1.g00150.1.am.mk, Zpz_sc00366.1.g00180.1.am.mkhc, Zpz_sc00395.1.g00270.1.am.mkhc, Zpz_sc00396.1.g00150.1.sm.mkhc, Zpz_sc00407.1.g00160.1.am.mk, Zpz_sc00414.1.g00300.1.am.mk, Zpz_sc00422.1.g00020.1.am.mk,
Zpz_sc00422.1.g00270.1.es.mkhc, Zpz_sc00424.1.g00090.1.sm.mk, Zpz_sc00425.1.g00210.1.am.mkhc, Zpz_sc00425.1.g00350.1.am.mk, Zpz_sc00433.1.g00050.1.sm.mkhc, Zpz_sc00437.1.g00010.1.am.mk, Zpz_sc00439.1.g00180.1.sm.mkhc, Zpz_sc00448.1.g00240.1.sm.mkhc, Zpz_sc00451.1.g00020.1.sm.mk, Zpz_sc00458.1.g00190.1.am.mk, Zpz_sc00466.1.g00010.1.sm.mk, Zpz_sc00466.1.g00020.1.sm.mkhc, Zpz_sc00466.1.g00340.1.sm.mk, Zpz_sc00467.1.g00130.1.sm.mk, Zpz_sc00485.1.g00140.1.am.mk, Zpz_sc00496.1.g00140.1.sm.mkhc, Zpz_sc00498.1.g00020.1.am.mk, Zpz_sc00504.1.g00080.1.am.mk, Zpz_sc00512.1.g00210.1.am.mk, Zpz_sc00514.1.g00220.1.sm.mkhc, Zpz_sc00522.1.g00030.1.sm.mkhc, Zpz_sc00526.1.g00260.1.am.mk, Zpz_sc00533.1.g00050.1.am.mkhc, Zpz_sc00539.1.g00200.1.am.mk, Zpz_sc00552.1.g00120.1.am.mkhc,
Zpz_sc00556.1.g00040.1.sm.mkhc, Zpz_sc00559.1.g00110.1.sm.mk, Zpz_sc00563.1.g00060.1.am.mk, Zpz_sc00569.1.g00120.1.am.mk, Zpz_sc00586.1.g00300.1.sm.mkhc, Zpz_sc00604.1.g00080.1.am.mk, Zpz_sc00615.1.g00040.1.sm.mk, Zpz_sc00622.1.g00040.1.sm.mk, Zpz_sc00622.1.g00110.1.am.mk, Zpz_sc00623.1.g00190.1.am.mk, Zpz_sc00626.1.g00080.1.sm.mk, Zpz_sc00644.1.g00060.1.sm.mkhc, Zpz_sc00644.1.g00130.1.am.mkhc, Zpz_sc00654.1.g00240.1.am.mk, Zpz_sc00661.1.g00240.1.sm.mk, Zpz_sc00664.1.g00060.1.am.mk, Zpz_sc00668.1.g00120.1.sm.mkhc, Zpz_sc00671.1.g00330.1.am.mk, Zpz_sc00675.1.g00040.1.am.mk, Zpz_sc00676.1.g00060.1.am.mk, Zpz_sc00676.1.g00160.1.sm.mkhc, Zpz_sc00684.1.g00100.1.sm.mk, Zpz_sc00693.1.g00060.1.am.mk, Zpz_sc00695.1.g00090.1.sm.mkhc, Zpz_sc00705.1.g00040.1.am.mk,
Zpz_sc00705.1.g00050.1.am.mkhc, Zpz_sc00707.1.g00030.1.am.mk, Zpz_sc00727.1.g00040.1.am.mk, Zpz_sc00759.1.g00150.1.am.mk, Zpz_sc00773.1.g00080.1.am.mk, Zpz_sc00774.1.g00270.1.am.mk, Zpz_sc00777.1.g00090.1.am.mk, Zpz_sc00788.1.g00010.1.sm.mk, Zpz_sc00792.1.g00060.1.sm.mk, Zpz_sc00802.1.g00320.1.am.mk, Zpz_sc00804.1.g00230.1.sm.mkhc, Zpz_sc00823.1.g00120.1.am.mk, Zpz_sc00823.1.g00130.1.sm.mkhc, Zpz_sc00825.1.g00060.1.sm.mk, Zpz_sc00829.1.g00140.1.sm.mk, Zpz_sc00836.1.g00090.1.am.mkhc, Zpz_sc00842.1.g00140.1.am.mk, Zpz_sc00847.1.g00030.1.am.mk, Zpz_sc00848.1.g00060.1.am.mk, Zpz_sc00849.1.g00140.1.sm.mk, Zpz_sc00865.1.g00010.1.am.mk, Zpz_sc00869.1.g00160.1.am.mk, Zpz_sc00878.1.g00210.1.am.mk, Zpz_sc00888.1.g00050.1.sm.mk, Zpz_sc00897.1.g00200.1.sm.mkhc,
Zpz_sc00897.1.g00210.1.sm.mkhc, Zpz_sc00903.1.g00150.1.sm.mkhc, Zpz_sc00924.1.g00060.1.sm.mk, Zpz_sc00947.1.g00060.1.sm.mkhc, Zpz_sc00947.1.g00210.1.sm.mkhc, Zpz_sc00956.1.g00080.1.am.mk, Zpz_sc00968.1.g00070.1.am.mk, Zpz_sc00999.1.g00070.1.am.mk, Zpz_sc01003.1.g00070.1.sm.mk, Zpz_sc01004.1.g00040.1.am.mk, Zpz_sc01012.1.g00090.1.sm.mk, Zpz_sc01017.1.g00190.1.am.mkhc, Zpz_sc01017.1.g00230.1.sm.mk, Zpz_sc01053.1.g00030.1.sm.mk, Zpz_sc01057.1.g00020.1.sm.mk, Zpz_sc01071.1.g00110.1.am.mk, Zpz_sc01077.1.g00120.1.sm.mkhc, Zpz_sc01077.1.g00130.1.am.mk, Zpz_sc01087.1.g00080.1.am.mk, Zpz_sc01094.1.g00010.1.am.mk, Zpz_sc01094.1.g00020.1.am.mkhc, Zpz_sc01095.1.g00060.1.sm.mkhc, Zpz_sc01095.1.g00130.1.sm.mk, Zpz_sc01107.1.g00090.1.am.mkhc, Zpz_sc01163.1.g00120.1.am.mk,
Zpz_sc01174.1.g00110.1.am.mk, Zpz_sc01175.1.g00090.1.es.mkhc, Zpz_sc01186.1.g00010.1.am.mk, Zpz_sc01192.1.g00050.1.am.mk, Zpz_sc01192.1.g00180.1.am.mk, Zpz_sc01192.1.g00190.1.sm.mkhc, Zpz_sc01203.1.g00100.1.sm.mkhc, Zpz_sc01210.1.g00090.1.sm.mk, Zpz_sc01212.1.g00030.1.sm.mk, Zpz_sc01226.1.g00150.1.am.mk, Zpz_sc01229.1.g00230.1.am.mk, Zpz_sc01236.1.g00020.1.am.mk, Zpz_sc01245.1.g00150.1.sm.mkhc, Zpz_sc01245.1.g00180.1.es.mkhc, Zpz_sc01253.1.g00070.1.sm.mk, Zpz_sc01283.1.g00130.1.sm.mkhc, Zpz_sc01299.1.g00150.1.am.mk, Zpz_sc01315.1.g00070.1.sm.mk, Zpz_sc01354.1.g00180.1.am.mk, Zpz_sc01354.1.g00190.1.sm.mk, Zpz_sc01371.1.g00060.1.am.mk, Zpz_sc01374.1.g00050.1.sm.mk, Zpz_sc01382.1.g00060.1.am.mk, Zpz_sc01390.1.g00030.1.am.mk, Zpz_sc01445.1.g00070.1.am.mkhc,
Zpz_sc01466.1.g00060.1.am.mk, Zpz_sc01475.1.g00010.1.am.mk, Zpz_sc01480.1.g00140.1.sm.mk, Zpz_sc01491.1.g00100.1.sm.mk, Zpz_sc01518.1.g00110.1.am.mk, Zpz_sc01540.1.g00130.1.sm.mkhc, Zpz_sc01543.1.g00020.1.am.mk, Zpz_sc01550.1.g00080.1.am.mk, Zpz_sc01552.1.g00130.1.sm.mk, Zpz_sc01552.1.g00140.1.sm.mk, Zpz_sc01594.1.g00120.1.am.mk, Zpz_sc01612.1.g00050.1.am.mk, Zpz_sc01618.1.g00030.1.sm.mk, Zpz_sc01625.1.g00130.1.am.mk, Zpz_sc01644.1.g00010.1.sm.mkhc, Zpz_sc01657.1.g00160.1.am.mk, Zpz_sc01663.1.g00100.1.sm.mkhc, Zpz_sc01665.1.g00020.1.am.mkhc, Zpz_sc01673.1.g00020.1.am.mk, Zpz_sc01682.1.g00080.1.sm.mk, Zpz_sc01685.1.g00050.1.am.mk, Zpz_sc01703.1.g00110.1.am.mk, Zpz_sc01708.1.g00020.1.sm.mkhc, Zpz_sc01710.1.g00100.1.am.mk, Zpz_sc01710.1.g00110.1.sm.mkhc,
Zpz_sc01732.1.g00070.1.am.mk, Zpz_sc01758.1.g00010.1.am.mk, Zpz_sc01761.1.g00150.1.sm.mkhc, Zpz_sc01772.1.g00050.1.sm.mkhc, Zpz_sc01790.1.g00180.1.sm.mkhc, Zpz_sc01812.1.g00020.1.sm.mk, Zpz_sc01856.1.g00010.1.am.mk, Zpz_sc01870.1.g00070.1.am.mk, Zpz_sc01884.1.g00110.1.am.mk, Zpz_sc01891.1.g00060.1.am.mk, Zpz_sc01929.1.g00050.1.am.mk, Zpz_sc01941.1.g00060.1.am.mk, Zpz_sc01946.1.g00060.1.am.mk, Zpz_sc01958.1.g00040.1.am.mk, Zpz_sc01979.1.g00010.1.sm.mk, Zpz_sc01979.1.g00030.1.am.mk, Zpz_sc01990.1.g00110.1.sm.mkhc, Zpz_sc01998.1.g00050.1.am.mk, Zpz_sc01998.1.g00070.1.sm.mkhc, Zpz_sc02007.1.g00030.1.am.mkhc, Zpz_sc02013.1.g00170.1.am.mk, Zpz_sc02013.1.g00180.1.am.mkhc, Zpz_sc02019.1.g00050.1.sm.mk, Zpz_sc02060.1.g00140.1.am.mk, Zpz_sc02072.1.g00110.1.am.mkhc,
Zpz_sc02100.1.g00100.1.am.mk, Zpz_sc02100.1.g00120.1.am.mk, Zpz_sc02104.1.g00040.1.am.mk, Zpz_sc02109.1.g00050.1.sm.mk, Zpz_sc02109.1.g00060.1.sm.mkhc, Zpz_sc02120.1.g00020.1.am.mk, Zpz_sc02121.1.g00010.1.es.mkhc, Zpz_sc02130.1.g00130.1.am.mkhc, Zpz_sc02131.1.g00060.1.am.mk, Zpz_sc02147.1.g00030.1.am.mk, Zpz_sc02171.1.g00070.1.sm.mk, Zpz_sc02171.1.g00080.1.sm.mk, Zpz_sc02171.1.g00090.1.sm.mk, Zpz_sc02213.1.g00040.1.sm.mk, Zpz_sc02219.1.g00020.1.sm.mk, Zpz_sc02244.1.g00060.1.am.mk, Zpz_sc02302.1.g00150.1.sm.mkhc, Zpz_sc02305.1.g00040.1.es.mkhc, Zpz_sc02309.1.g00030.1.sm.mkhc, Zpz_sc02320.1.g00020.1.am.mk, Zpz_sc02324.1.g00060.1.sm.mkhc, Zpz_sc02326.1.g00060.1.am.mk, Zpz_sc02333.1.g00070.1.sm.mk, Zpz_sc02369.1.g00090.1.am.mkhc, Zpz_sc02381.1.g00050.1.es.mkhc,
Zpz_sc02397.1.g00030.1.am.mk, Zpz_sc02421.1.g00010.1.am.mk, Zpz_sc02431.1.g00140.1.sm.mk, Zpz_sc02442.1.g00140.1.sm.mk, Zpz_sc02459.1.g00100.1.am.mk, Zpz_sc02497.1.g00030.1.am.mk, Zpz_sc02511.1.g00020.1.sm.mk, Zpz_sc02550.1.g00030.1.am.mk, Zpz_sc02558.1.g00080.1.am.mk, Zpz_sc02562.1.g00050.1.am.mk, Zpz_sc02591.1.g00120.1.am.mk, Zpz_sc02598.1.g00070.1.am.mk, Zpz_sc02632.1.g00030.1.sm.mk, Zpz_sc02655.1.g00100.1.sm.mk, Zpz_sc02663.1.g00010.1.sm.mkhc, Zpz_sc02681.1.g00030.1.am.mk, Zpz_sc02723.1.g00040.1.am.mk, Zpz_sc02748.1.g00040.1.sm.mk, Zpz_sc02751.1.g00040.1.am.mk, Zpz_sc02751.1.g00060.1.am.mkhc, Zpz_sc02806.1.g00020.1.am.mk, Zpz_sc02817.1.g00040.1.am.mkhc, Zpz_sc02871.1.g00040.1.sm.mk, Zpz_sc02901.1.g00050.1.am.mkhc, Zpz_sc02957.1.g00030.1.am.mk,
Zpz_sc02964.1.g00010.1.sm.mkhc, Zpz_sc02967.1.g00030.1.sm.mkhc, Zpz_sc02999.1.g00030.1.am.mk, Zpz_sc03058.1.g00010.1.am.mk, Zpz_sc03067.1.g00060.1.sm.mk, Zpz_sc03126.1.g00060.1.am.mk, Zpz_sc03139.1.g00030.1.sm.mk, Zpz_sc03143.1.g00070.1.sm.mkhc, Zpz_sc03148.1.g00020.1.es.mkhc, Zpz_sc03191.1.g00030.1.am.mk, Zpz_sc03196.1.g00030.1.am.mk, Zpz_sc03196.1.g00040.1.sm.mk, Zpz_sc03248.1.g00020.1.sm.mk, Zpz_sc03275.1.g00050.1.sm.mkhc, Zpz_sc03280.1.g00050.1.am.mk, Zpz_sc03298.1.g00060.1.am.mk, Zpz_sc03306.1.g00010.1.sm.mkhc, Zpz_sc03316.1.g00030.1.am.mk, Zpz_sc03320.1.g00040.1.am.mk, Zpz_sc03373.1.g00070.1.sm.mk, Zpz_sc03387.1.g00050.1.am.mk, Zpz_sc03407.1.g00020.1.am.mk, Zpz_sc03521.1.g00010.1.sm.mkhc, Zpz_sc03521.1.g00040.1.am.mk, Zpz_sc03563.1.g00030.1.am.mkhc,
Zpz_sc03610.1.g00080.1.sm.mk, Zpz_sc03621.1.g00080.1.am.mk, Zpz_sc03735.1.g00030.1.am.mk, Zpz_sc03788.1.g00030.1.am.mk, Zpz_sc03832.1.g00030.1.am.mk, Zpz_sc03876.1.g00020.1.am.mk, Zpz_sc03884.1.g00030.1.sm.mkhc, Zpz_sc04024.1.g00040.1.am.mk, Zpz_sc04041.1.g00030.1.am.mk, Zpz_sc04050.1.g00010.1.am.mk, Zpz_sc04081.1.g00030.1.sm.mkhc, Zpz_sc04118.1.g00020.1.sm.mkhc, Zpz_sc04161.1.g00010.1.am.mk, Zpz_sc04162.1.g00040.1.am.mk, Zpz_sc04172.1.g00030.1.sm.mk, Zpz_sc04174.1.g00020.1.sm.mkhc, Zpz_sc04267.1.g00040.1.sm.mkhc, Zpz_sc04279.1.g00040.1.am.mk, Zpz_sc04296.1.g00020.1.am.mk, Zpz_sc04343.1.g00040.1.am.mk, Zpz_sc04353.1.g00030.1.am.mk, Zpz_sc04407.1.g00010.1.am.mk, Zpz_sc04421.1.g00040.1.am.mk, Zpz_sc04445.1.g00040.1.am.mk, Zpz_sc04505.1.g00020.1.am.mk,
Zpz_sc04512.1.g00010.1.sm.mkhc, Zpz_sc04638.1.g00010.1.sm.mkhc, Zpz_sc04639.1.g00070.1.am.mkhc, Zpz_sc04735.1.g00020.1.am.mk, Zpz_sc04751.1.g00010.1.sm.mk, Zpz_sc04780.1.g00010.1.am.mk, Zpz_sc04784.1.g00010.1.am.mk, Zpz_sc04893.1.g00010.1.am.mk, Zpz_sc05045.1.g00030.1.am.mk, Zpz_sc05126.1.g00030.1.sm.mkhc, Zpz_sc05170.1.g00050.1.am.mk, Zpz_sc05170.1.g00060.1.sm.mk, Zpz_sc05240.1.g00010.1.am.mk, Zpz_sc05240.1.g00020.1.sm.mkhc, Zpz_sc05387.1.g00030.1.am.mk, Zpz_sc05508.1.g00020.1.sm.mkhc, Zpz_sc05508.1.g00030.1.sm.mk, Zpz_sc05593.1.g00020.1.es.mkhc, Zpz_sc05739.1.g00020.1.am.mkhc, Zpz_sc05906.1.g00010.1.am.mk, Zpz_sc06484.1.g00020.1.am.mk, Zpz_sc06685.1.g00020.1.am.mk, Zpz_sc06979.1.g00010.1.am.mk, Zpz_sc07140.1.g00010.1.am.mk, Zpz_sc07825.1.g00010.1.sm.mk,
Zpz_sc08019.1.g00010.1.am.mk, Zpz_sc08691.1.g00010.1.am.mk

Regulon: Zpz_sc00361.1.g00110.1.am.mkhc targets
